Organism: Salvia miltiorrhiza Bunge
Source: RedsageCyc enzyme list, placed on PMN pathways by enzyme name (computationally predicted pathway/genome database)

Steps:
1. 3-phospho-D-glycerate + ATP <=> 3-phospho-D-glyceroyl phosphate + ADP (EC 2.7.2.3)
   enzyme: phosphoglycerate kinase, encoded by SMIL_00010901, SMIL_00005557, SMIL_00005558
2. H+ + 3-phospho-D-glyceroyl phosphate + NADH <=> D-glyceraldehyde 3-phosphate + phosphate + NAD+ (EC 1.2.1.12)
   enzyme: glyceraldehyde-3-phosphate dehydrogenase, encoded by SMIL_00015648, SMIL_00011889, SMIL_00023070, SMIL_00022823, SMIL_00024109, SMIL_00020350, SMIL_00019632, SMIL_00026061, SMIL_00005713, SMIL_00005750
3. glycerone phosphate + D-glyceraldehyde 3-phosphate <=> β-D-fructofuranose 1,6-bisphosphate (EC 4.1.2.13)
   enzyme: fructose-bisphosphate aldolase, encoded by SMIL_00008028, SMIL_00021425, SMIL_00000262, SMIL_00021644, SMIL_00006627, SMIL_00006738, SMIL_00002747
4. β-D-fructofuranose 1,6-bisphosphate + H2O => β-D-fructofuranose 6-phosphate + phosphate (EC 3.1.3.11; location: periplasm (sensu Gram-negative Bacteria), cytosol)
   enzyme: fructose-1,6-bisphosphatase, encoded by SMIL_00013838, SMIL_00026873, SMIL_00028293, SMIL_00028294, SMIL_00013762, SMIL_00011974, SMIL_00021906
5. β-D-fructofuranose 6-phosphate <=> α-D-glucose 6-phosphate (EC 5.3.1.9)
   enzyme: glucose-6-phosphate isomerase, encoded by SMIL_00020403, SMIL_00001602
6. D-glucopyranose 6-phosphate <=> α-D-glucopyranose 1-phosphate (EC 5.4.2.2)
   enzyme: phosphoglucomutase, encoded by SMIL_00014010, SMIL_00017342, SMIL_00004194, SMIL_00026557
7. α-D-glucopyranose 1-phosphate + UTP + H+ <=> UDP-α-D-glucose + diphosphate (EC 2.7.7.64, 2.7.7.9)
   no enzyme is linked to this step in the database
8. UDP-α-D-glucose + β-D-fructofuranose 6-phosphate => sucrose 6F-phosphate + UDP + H+ (EC 2.4.1.14)
   enzyme: sucrose phosphate synthase, encoded by SMIL_00019741, SMIL_00014930, SMIL_00001717, SMIL_00013117, SMIL_00006830
   follows step 4
9. sucrose 6F-phosphate + H2O => sucrose + phosphate (EC 3.1.3.24)
   enzyme: sucrose phosphate phosphatase, encoded by SMIL_00006139, SMIL_00013890

Genes (40): SMIL_00010901, SMIL_00005557, SMIL_00005558, SMIL_00015648, SMIL_00011889, SMIL_00023070, SMIL_00022823, SMIL_00024109, SMIL_00020350, SMIL_00019632, SMIL_00026061, SMIL_00005713, SMIL_00005750, SMIL_00008028, SMIL_00021425, SMIL_00000262, SMIL_00021644, SMIL_00006627, SMIL_00006738, SMIL_00002747, SMIL_00013838, SMIL_00026873, SMIL_00028293, SMIL_00028294, SMIL_00013762, SMIL_00011974, SMIL_00021906, SMIL_00020403, SMIL_00001602, SMIL_00014010, SMIL_00017342, SMIL_00004194, SMIL_00026557, SMIL_00019741, SMIL_00014930, SMIL_00001717, SMIL_00013117, SMIL_00006830, SMIL_00006139, SMIL_00013890

This is the pathway sucrose biosynthesis I (from photosynthesis)

Identifier: SUCSYN-PWY
Synonyms: sucrose biosynthesis I (from Calvin cycle intermediates); sucrose biosynthesis I
Pathway class: Sucrose Biosynthesis
Sub-pathways: UDP-α-D-glucose biosynthesis I
Linked pathways: glycerone phosphate -> Calvin-Benson-Bassham cycle; 3-phospho-D-glycerate -> Calvin-Benson-Bassham cycle
Expected taxonomic range: Cyanobacteriota; Viridiplantae
Evidence in the reference record: experimental
References: PMID 21253566, 15012202

Summary (from the reference record of this pathway):
Triose phosphate, the product of photosynthetic carbon fixation, is transported from the chloroplast into the cytoplasm. In the cytoplasm, it is transformed to hexose phosphate by enzymes of the gluconeogenesis pathway. These hexoses are used in sucrose biosynthesis in the cytoplasm. Sucrose is thus the principal product of carbon fixation during photosynthesis. It is the form in which most fixed organic carbon is translocated from photosynthetic tissue to non-photosynthetic organs. Sucrose provides substrates for storage glycosides such as starch and fructans. Storage glycosides including sucrose are mobilized and utilized during seed germination and plant growth. The last step of sucrose biosynthesis involves the enzymatic reaction of either sucrose-6-phosphate phosphorylase, or sucrose synthase. The latter one was speculated not to be the case in vivo. Under most physiological conditions, sucrose synthase is usually assigned a role in sucrose cleavage rather than its synthesis.
